L-methionine biosynthesis via de novo pathway in Acidihalobacter yilgarnensis

Class: Amino-acid biosynthesis. Proteins placed by automatic annotation (unreviewed entries).

Sub-pathway: L-homoserine from L-aspartate
Step 1 of 3: aspartate kinase (EC 2.7.2.4). Genes: BI364_13365 (A0A1D8IQR4)
  L-aspartate + ATP = 4-phospho-L-aspartate + ADP [RHEA:23776]
Step 2 of 3: aspartate-semialdehyde dehydrogenase (EC 1.2.1.11). Genes: asd (BI364_05405, A0A1D8ILZ4)
  L-aspartate 4-semialdehyde + phosphate + NADP(+) = 4-phospho-L-aspartate + NADPH + H(+) [RHEA:24284]
Step 3 of 3: homoserine dehydrogenase (EC 1.1.1.3). Genes: BI364_09585 (A0A1D8IT08)
  L-homoserine + NAD(+) = L-aspartate 4-semialdehyde + NADH + H(+) [RHEA:15757]

Sub-pathway: O-succinyl-L-homoserine from L-homoserine
Step 1 of 1: homoserine O-succinyltransferase (EC 2.3.1.46). Genes: metAS (BI364_01085, A0A1D8IJX9)
  L-homoserine + succinyl-CoA = O-succinyl-L-homoserine + CoA [RHEA:22008]

Sub-pathway: L-homocysteine from O-succinyl-L-homoserine
Step 1 of 1. Genes: metZ (BI364_05480, A0A1D8IM16)
  O-succinyl-L-homoserine + hydrogen sulfide = L-homocysteine + succinate [RHEA:27826]

Sub-pathway: L-methionine from L-homocysteine (MetE route)
Step 1 of 1: 5-methyltetrahydropteroyltriglutamate--homocysteine S-methyltransferase (EC 2.1.1.14). Genes: metE (BI364_12865, A0A1D8IQM3)
  5-methyltetrahydropteroyltri-L-glutamate + L-homocysteine = tetrahydropteroyltri-L-glutamate + L-methionine [RHEA:21196]

Sub-pathway: L-methionine from L-homocysteine (MetH route)
Step 1 of 1: methionine synthase (EC 2.1.1.13). Genes: BI364_03540 (A0A1D8IL52)
  (6S)-5-methyl-5,6,7,8-tetrahydrofolate + L-homocysteine = (6S)-5,6,7,8-tetrahydrofolate + L-methionine [RHEA:11172]
